Organism: Rattus norvegicus (translated from human by orthology)

Regulation collected from pathway and interaction resources:
- Binding partners, no direction known: Pals1 [BioGRID, HINT, HPRD, KEGG, Wang; PMID 20861307, 33961781, 12527193, 12771187]; Pard6a [HPRD, KEGG; PMID 14718572]

Target: Crb3
Identifier: A0A0G2JY65